Pathway: Glyoxylate and dicarboxylate metabolism - Lysobacter enzymogenes M497-1
KEGG pathway lem00630
Organism: Lysobacter enzymogenes M497-1 (Prokaryotes > Bacteria > other Gammaproteobacteria > Lysobacter)
Genes are placed on KEGG's reference pathway by orthology. The organism may not use every step.
Class: Metabolism > Carbohydrate metabolism

## Glyoxylate cycle (module M00012, complete in this genome)
(1) Acetyl-CoA + Oxaloacetate <=> Citrate. Citrate + CoA <=> Acetyl-CoA + H2O + Oxaloacetate (R00351, EC 2.3.3.1, 2.3.3.5). Catalysed by citrate synthase: LEN_4013; 2-methylcitrate synthase: LEN_3644.
(2) Citrate <=> cis-Aconitate. Citrate <=> cis-Aconitate + H2O (R01325, EC 4.2.1.3). Catalysed by aconitate hydratase 2 / 2-methylisocitrate dehydratase: LEN_2746; aconitate hydratase A / 2-methylisocitrate dehydratase: acnA (LEN_2749).
(3) cis-Aconitate <=> Isocitrate. Isocitrate <=> cis-Aconitate + H2O (R01900, EC 4.2.1.3). Catalysed by aconitate hydratase 2 / 2-methylisocitrate dehydratase: LEN_2746; aconitate hydratase A / 2-methylisocitrate dehydratase: acnA.
(4) Isocitrate => Glyoxylate. Isocitrate <=> Succinate + Glyoxylate (R00479, EC 4.1.3.1). Catalysed by isocitrate/methylisocitrate lyase: aceA (LEN_4720).
(5) Acetyl-CoA + Glyoxylate <=> (S)-Malate. (S)-Malate + CoA <=> Acetyl-CoA + H2O + Glyoxylate (R00472, EC 2.3.3.9). Catalysed by malate synthase: aceB (LEN_4721).
(6) (S)-Malate <=> Oxaloacetate. (S)-Malate + NAD+ <=> Oxaloacetate + NADH + H+ (R00342, EC 1.1.1.37). Catalysed by malate dehydrogenase: mdh (LEN_1392).

## Further reactions
- Acetyl-CoA => Acetoacetyl-CoA. 2 Acetyl-CoA <=> CoA + Acetoacetyl-CoA (R00238, EC 2.3.1.9). Catalysed by acetyl-CoA C-acetyltransferase: LEN_0412, LEN_3032.
- Acetoacetyl-CoA => (R)-3-Hydroxybutanoyl-CoA. (R)-3-Hydroxybutanoyl-CoA + NADP+ <=> Acetoacetyl-CoA + NADPH + H+ (R01977, EC 1.1.1.36). Catalysed by acetoacetyl-CoA reductase: LEN_0496, LEN_3171, LEN_3173.
- 2-Phosphoglycolate => Glycolate. 2-Phosphoglycolate + H2O <=> Glycolate + Orthophosphate (R01334, EC 3.1.3.18). Catalysed by phosphoglycolate phosphatase: LEN_3974.
- Glycolate + Oxygen <=> Glyoxylate + Hydrogen peroxide (R00475, EC 1.1.3.15). Catalysed by glycolate dehydrogenase iron-sulfur subunit: LEN_0941.
- Hydrogen peroxide => Oxygen. 2 Hydrogen peroxide <=> Oxygen + 2 H2O (R00009, EC 1.11.1.6). Catalysed by catalase: LEN_0115, katA (LEN_1841), katB (LEN_2444), LEN_2524.
- Glycine => L-Serine. 5,10-Methylenetetrahydrofolate + Glycine + H2O <=> Tetrahydrofolate + L-Serine (R00945, EC 2.1.2.1). Catalysed by glycine hydroxymethyltransferase: glyA (LEN_1030).
- Hydroxypyruvate => D-Glycerate. D-Glycerate + NAD+ <=> Hydroxypyruvate + NADH + H+ (R01388, EC 1.1.1.81). Catalysed by glyoxylate/hydroxypyruvate/2-ketogluconate reductase: LEN_2896.
- Hydroxypyruvate => D-Glycerate. D-Glycerate + NADP+ <=> Hydroxypyruvate + NADPH + H+ (R01392, EC 1.1.1.79, 1.1.1.81). Catalysed by glyoxylate/hydroxypyruvate/2-ketogluconate reductase: LEN_2896.
- D-Glycerate => 3-Phospho-D-glycerate. ATP + D-Glycerate <=> ADP + 3-Phospho-D-glycerate (R01514, EC 2.7.1.31). Catalysed by D-glycerate 3-kinase: LEN_3759.
- Glycine => Ammonia. Glycine + Tetrahydrofolate + NAD+ <=> 5,10-Methylenetetrahydrofolate + Ammonia + CO2 + NADH + H+ (R01221, EC 1.4.1.27). Catalysed by glycine cleavage system P protein (glycine dehydrogenase): gcvP (LEN_3410); dihydrolipoyl dehydrogenase: LEN_2300, lpdA (LEN_4268); glycine cleavage system T protein (aminomethyltransferase): gcvT (LEN_3842); glycine cleavage system H protein: gcvH (LEN_3840).
- Glycolate <=> Glyoxylate. Glycolate + NADP+ <=> Glyoxylate + NADPH + H+ (R00465, EC 1.1.1.79). Catalysed by glyoxylate/hydroxypyruvate/2-ketogluconate reductase: LEN_2896.
- Glycolate => Glyoxylate. Glycolate + Acceptor <=> Glyoxylate + Reduced acceptor (R00476, EC 1.1.99.14). Catalysed by glycolate dehydrogenase iron-sulfur subunit: LEN_0941.
- L-Glutamate => L-Glutamine. ATP + L-Glutamate + Ammonia <=> ADP + Orthophosphate + L-Glutamine (R00253, EC 6.3.1.2). Catalysed by glutamine synthetase: glnA (LEN_2141), LEN_4830.
- Hydroxypyruvate <=> 2-Hydroxy-3-oxopropanoate (R01394, EC 5.3.1.22). Catalysed by hydroxypyruvate isomerase: gip (LEN_2538).
- Acetate => Acetyl-CoA. ATP + Acetate + CoA <=> AMP + Diphosphate + Acetyl-CoA (R00235, EC 6.2.1.1). Catalysed by acetyl-CoA synthetase: acsA (LEN_0371).
- 4-Hydroxy-2-oxoglutarate <=> Pyruvate + Glyoxylate (R00470, EC 4.1.3.42). Catalysed by 2-dehydro-3-deoxyphosphogluconate aldolase / (4S)-4-hydroxy-2-oxoglutarate aldolase: kdgA (LEN_0131).
- N-Formylderivatives => Formate. N-Formyl-L-glutamate + H2O <=> Formate + L-Glutamate (R00525, EC 3.5.1.68). Catalysed by N-formylglutamate deformylase: LEN_3491.

## Modules complete in this genome
- Glyoxylate cycle (M00012)
- Glycine cleavage system (M00621)
